gramine biosynthesis

Organism: Oryza sativa japonica
Source: OryzaCyc PMN 17 (computationally predicted pathway/genome database)

Identifier: PWY-5467
Pathway class: Indole Alkaloid Biosynthesis
References: PMID 11673626, 7020159, 16664431

Summary:
Supporting evidence for this pathway in Oryza sativa Japonica Group: Enzyme(s) that catalyzes one or more of the key reactions in this pathway were predicted in Oryza sativa Japonica Group. Summary from MetaCyc: Gramine is a simple indole alkaloid. It is found in certain wild and cultivated barley lines. Accumulation of gramine in barley is subjected to both developmental and environmental control. The highest content of gramine is found in young leaves, particularly in the first leaf. Each successive leaf contains less gramine. Heat can induce the accumulation of gramine, but only if the leaves were expanding while exposed to high temperature [PMID 16662926]. In barley, gramine was reported as an antifungal defense compound and is also active against aphids [PMID 11673626]. Gramine was also reported toxic to Meadow voles (filed mice) [PMID 7020159]. Gramine is synthesized from tryptophan via 3-(aminomethyl)indole (AMI), involving two well-characterized N-methylation steps [PMID 7141562, 16664431, 16930646, 21074448]. The step from trytophan to AMI, which is believed to be the rate-limiting step, is still not well characterized [PMID 16664431].

Reaction steps:
1. L-tryptophan => 3-(aminomethyl)indole (RXN-8685)
   no enzyme is linked to this step in the database
2. S-adenosyl-L-methionine + 3-(aminomethyl)indole => H+ + (1H-indol-3-yl)-N-methylmethanamine + S-adenosyl-L-homocysteine (EC 2.1.1.-; RXN-8686)
   no enzyme is linked to this step in the database
3. S-adenosyl-L-methionine + (1H-indol-3-yl)-N-methylmethanamine => H+ + gramine + S-adenosyl-L-homocysteine (EC 2.1.1.-; RXN-8687)
   no enzyme is linked to this step in the database
